Glycerophospholipid metabolism in Murimonas intestini DSM 26524 (part 1 of 2)
Subsystem of AGORA2 Murimonas intestini DSM 26524, a genome-scale metabolic model of Murimonas intestini DSM 26524, version 2.01. It holds 156 reactions and 21 genes.
Reactions are grouped by the subsystem they have in other AGORA2 strains.

reaction | equation | compartment | EC | gene rule | PMID
AIHPDCOATA: 14-methyl-hexa-decanoyl-ACP[acyl-carrier-protein] transferase | 14-methyl-hexa-decanoyl-ACP + Coenzyme A <=> acyl carrier protein + fa12coa,Anteiso-C17:0 CoA Anteisoheptadecanoyl-CoA | cytoplasm | 2.3.1.180 | C7383_RS11475 | -
2MBCOATA: 2-methylbutanoyl-CoA[acyl-carrier-protein] transferase | 2-methylbutanoyl-CoA(4-) + acyl carrier protein <=> 2-methylbutanoyl-ACP,2-methylbutyryl-ACP + Coenzyme A | cytoplasm | 2.3.1.180 | C7383_RS11475 | -
AIPDCOATA: 12-methyl-tetra-decanoyl-ACP[acyl-carrier-protein] transferase | 12-methyl-tetra-decanoyl-ACP + Coenzyme A <=> acyl carrier protein + fa4coa,Anteiso-C15:0 CoA Anteisopentadecanoyl-CoA | cytoplasm | 2.3.1.180 | C7383_RS11475 | -
IBCOATA: 2-methylpropionyl-CoA[acyl-carrier-protein] transferase | acyl carrier protein + isobutyryl-CoA(4-) <=> 2-methylpropionyl-ACP,isobutyryl-ACP + Coenzyme A | cytoplasm | 2.3.1.180 | C7383_RS11475 | -
IHDCOATA: 14-methyl-pentadecanoyl-ACP[acyl-carrier-protein] transferase | 14-methyl-pentadecanoyl-ACP + Coenzyme A <=> acyl carrier protein + fa6coa,Iso-C16:0 CoA Isohexadecanoyl-CoA | cytoplasm | 2.3.1.180 | C7383_RS11475 | -
IHPDCOATA: 15-methyl-hexa-decanoyl-ACP[acyl-carrier-protein] transferase | 15-methyl-hexa-decanoyl-ACP + Coenzyme A <=> acyl carrier protein + fa11coa, Iso-C17:0 CoA Isoheptadecanoyl-CoA | cytoplasm | 2.3.1.180 | C7383_RS11475 | -
IPDCOATA: 13-methyl-tetra-decanoyl-ACP[acyl-carrier-protein] transferase | 13-methyl-tetra-decanoyl-ACP + Coenzyme A <=> acyl carrier protein + fa3coa,Iso-C15:0 CoA Isopentadecanoyl-CoA | cytoplasm | 2.3.1.180 | C7383_RS11475 | -
ITDCOATA: 12-methyl-tridecanoyl-ACP[acyl-carrier-protein] transferase | 12-methyl-tridecanoyl-ACP + Coenzyme A <=> acyl carrier protein + fa1coa,Iso-C14:0 CoA Isotetradecanoyl-CoA | cytoplasm | 2.3.1.180 | C7383_RS11475 | -
IVCOATA: 3-methylbutanoyl-CoA[acyl-carrier-protein] transferase | acyl carrier protein + Isovaleryl-CoA <=> 3-methylbutanoyl-ACP,isovaleryl-ACP + Coenzyme A | cytoplasm | 2.3.1.180 | C7383_RS11475 | -
PMTCOATA: hexadecanoyl-ACP[acyl-carrier-protein] transferase | Coenzyme A + Palmitoyl-ACP (n-C16:0ACP) <=> acyl carrier protein + Palmitoyl-CoA (n-C16:0CoA) | cytoplasm | 2.3.1.180 | C7383_RS11475 | -
STCOATA: stearyl-ACP[acyl-carrier-protein] transferase | Coenzyme A + Octadecanoyl-ACP (n-C18:0ACP) <=> acyl carrier protein + Stearoyl-CoA (n-C18:0CoA) | cytoplasm | 2.3.1.180 | C7383_RS11475 | -
TDCOATA: tetradecanoyl-ACP[acyl-carrier-protein] transferase | Coenzyme A + Myristoyl-ACP (n-C14:0ACP) <=> acyl carrier protein + Tetradecanoyl-CoA (n-C14:0CoA) | cytoplasm | 2.3.1.180 | C7383_RS11475 | -
ACOAAGPAT140: myristoyl-1-acylglycerol-3-phosphate O-acyltransferase | 1-tetradecanoyl-sn-glycerol 3-phosphate + Tetradecanoyl-CoA (n-C14:0CoA) => Coenzyme A + 1,2-ditetradecanoyl-sn-glycerol 3-phosphate | cytoplasm | 2.3.1.51 | C7383_RS23235 or C7383_RS12145 | -
DASYN140: CDP-diacylglycerol synthetase (n-C14:0) | CTP + proton + 1,2-ditetradecanoyl-sn-glycerol 3-phosphate => CDP-1,2-ditetradecanoylglycerol + Diphosphate | cytoplasm | 2.7.7.41 | C7383_RS20200 | -
PGSA140: Phosphatidylglycerol synthase (n-C14:0) | CDP-1,2-ditetradecanoylglycerol + Glycerol 3-phosphate => CMP + proton + Phosphatidylglycerophosphate (ditetradecanoyl, n-C14:0) | cytoplasm | 2.7.8.5 | C7383_RS13065 or C7383_RS01885 | -
PSSA140: Phosphatidylserine syntase (n-C14:0) | CDP-1,2-ditetradecanoylglycerol + L-serine => CMP + proton + phosphatidylserine (ditetradecanoyl, n-C14:0) | cytoplasm | 2.7.8.8 | C7383_RS11860 | -
PSD140: Phosphatidylserine decarboxylase (n-C14:0) | proton + phosphatidylserine (ditetradecanoyl, n-C14:0) => Carbon dioxide + phosphatidylethanolamine (ditetradecanoyl, n-C14:0) | cytoplasm | 4.1.1.65 | C7383_RS11865 | -
ACOAAGPAT180: stearoyl-1-acylglycerol-3-phosphate O-acyltransferase | 1-octadecanoyl-sn-glycerol 3-phosphate + Stearoyl-CoA (n-C18:0CoA) => Coenzyme A + 1,2-dioctadecanoyl-sn-glycerol 3-phosphate | cytoplasm | 2.3.1.51 | C7383_RS12145 or C7383_RS23235 | -
DASYN180: CDP-diacylglycerol synthetase (n-C18:0) | CTP + proton + 1,2-dioctadecanoyl-sn-glycerol 3-phosphate => CDP-1,2-dioctadecanoylglycerol + Diphosphate | cytoplasm | 2.7.7.41 | C7383_RS20200 | -
PGSA180: Phosphatidylglycerol synthase (n-C18:0) | CDP-1,2-dioctadecanoylglycerol + Glycerol 3-phosphate => CMP + proton + Phosphatidylglycerophosphate (dioctadecanoyl, n-C18:0) | cytoplasm | 2.7.8.5 | C7383_RS13065 or C7383_RS01885 | -
PGPP180: phosphatidylglycerol phosphate phosphatase (n-C18:0) | Water + Phosphatidylglycerophosphate (dioctadecanoyl, n-C18:0) => Phosphatidylglycerol (dioctadecanoyl, n-C18:0) + hydrogenphosphate | cytoplasm | 3.1.3.27 | - | -
CLPNS180: stearoyl-cardiolipin synthase | 2 Phosphatidylglycerol (dioctadecanoyl, n-C18:0) <=> cardiolipin (tetraoctadecanoyl, n-C18:0) + Glycerol | cytoplasm | 2.7.8.- | C7383_RS07505 or C7383_RS10885 | -
CLPNS140: myristoyl-cardiolipin synthase | 2 Phosphatidylglycerol (ditetradecanoyl, n-C14:0) <=> cardiolipin (tetratetradecanoyl, n-C14:0) + Glycerol | cytoplasm | 2.7.8.- | C7383_RS10885 or C7383_RS07505 | -
CLPNS160: palmitoyl-cardiolipin synthase | 2 Phosphatidylglycerol (dihexadecanoyl, n-C16:0) <=> cardiolipin (tetrahexadecanoyl, n-C16:0) + Glycerol | cytoplasm | 2.7.8.- | C7383_RS10885 or C7383_RS07505 | -
CLPNSAI15: anteisopentadecanoyl-cardiolipin synthase | 2 Phosphatidylglycerol (12-methyl-tetradecanoyl, anteiso-C15) <=> cardiolipin (12-methyl-tetradecanoyl, anteiso-C15) + Glycerol | cytoplasm | 2.7.8.- | C7383_RS10885 or C7383_RS07505 | -
CLPNSAI17: anteisoheptadecanoyl-cardiolipin synthase | 2 Phosphatidylglycerol (14-methyl-hexadecanoyl, anteiso-C17) <=> cardiolipin (14-methyl-hexadecanoyl, anteiso-C17) + Glycerol | cytoplasm | 2.7.8.- | C7383_RS10885 or C7383_RS07505 | -
CLPNSI14: isotetradecanoyl-cardiolipin synthase | 2 Phosphatidylglycerol (12-methyltridecanoyl, iso-C14) <=> cardiolipin (12-methyl-tridecanoyl, iso-C14) + Glycerol | cytoplasm | 2.7.8.- | C7383_RS07505 or C7383_RS10885 | -
CLPNSI15: isopentadecanoyl-cardiolipin synthase | 2 Phosphatidylglycerol (13-methyltetradecanoyl, iso-C15) <=> cardiolipin (13-methyl-tetradecanoyl, iso-C15) + Glycerol | cytoplasm | 2.7.8.- | C7383_RS10885 or C7383_RS07505 | -
CLPNSI16: isohexadecanoyl-cardiolipin synthase | 2 Phosphatidylglycerol (14-methylpentadecanoyl, iso-C16) <=> cardiolipin (14-methyl-pentadecanoyl, iso-C16) + Glycerol | cytoplasm | 2.7.8.- | C7383_RS07505 or C7383_RS10885 | -
CLPNSI17: isoheptadecanoyl-cardiolipin synthase | 2 Phosphatidylglycerol (15-methyl-hexadecanoyl, iso-C17) <=> cardiolipin (15-methyl-hexadecanoyl, iso-C17) + Glycerol | cytoplasm | 2.7.8.- | C7383_RS07505 or C7383_RS10885 | -
GLYCDx: Glycerol dehydrogenase | Glycerol + Nicotinamide adenine dinucleotide => glycerone + proton + Nicotinamide adenine dinucleotide - reduced | cytoplasm | 1.1.1.6 | C7383_RS00545 or C7383_RS00360 | -
GLYK: Glycerol Kinase | ATP + Glycerol => ADP + Glycerol 3-phosphate + proton | cytoplasm | 2.7.1.30 | C7383_RS21775 or C7383_RS13150 | -
G3PAT120: glycerol-3-phosphate acyltransferase (C12:0) | Dodecanoyl-ACP (n-C12:0ACP) + Glycerol 3-phosphate => 1-acyl-sn-glycerol 3-phosphate(2-) + acyl carrier protein | cytoplasm | 2.3.1.15 | C7383_RS11820 and C7383_RS24450 | -
AGPAT120: 1-tetradecanoyl-sn-glycerol 3-phosphate O-acyltransferase (n-C12:0) | 1-acyl-sn-glycerol 3-phosphate(2-) + Dodecanoyl-ACP (n-C12:0ACP) => acyl carrier protein + 1,2-didodecanoyl-sn-glycerol 3-phosphate | cytoplasm | 2.3.1.51 | C7383_RS23235 or C7383_RS12145 | -
DASYN120: CDP-diacylglycerol synthetase (n-C12:0) | CTP + proton + 1,2-didodecanoyl-sn-glycerol 3-phosphate => CDP-1,2-didodecanoylglycerol + Diphosphate | cytoplasm | 2.7.7.41 | C7383_RS20200 | -
PGSA120: Phosphatidylglycerol synthase (n-C12:0) | CDP-1,2-didodecanoylglycerol + Glycerol 3-phosphate => CMP + proton + Phosphatidylglycerophosphate (didodecanoyl, n-C12:0) | cytoplasm | 2.7.8.5 | C7383_RS01885 or C7383_RS13065 | -
PSSA120: Phosphatidylserine syntase (n-C12:0) | CDP-1,2-didodecanoylglycerol + L-serine => CMP + proton + phosphatidylserine (didodecanoyl, n-C12:0) | cytoplasm | 2.7.8.8 | C7383_RS11860 | -
PSD120: Phosphatidylserine decarboxylase (n-C12:0) | proton + phosphatidylserine (didodecanoyl, n-C12:0) => Carbon dioxide + phosphatidylethanolamine (didodecanoyl, n-C12:0) | cytoplasm | 4.1.1.65 | C7383_RS11865 | -
LPLIPAL1A120: Lysophospholipase L1 (2-acylglycerophosphotidate, n-C12:0) | 1-acyl-sn-glycerol 3-phosphate(2-) + Water => laurate + Glycerol 3-phosphate + proton | cytoplasm | 3.1.1.5 | C7383_RS09765 | -
G3PAT140: glycerol-3-phosphate acyltransferase (C14:0) | Glycerol 3-phosphate + Myristoyl-ACP (n-C14:0ACP) => 1-tetradecanoyl-sn-glycerol 3-phosphate + acyl carrier protein | cytoplasm | 2.3.1.15 | C7383_RS11820 and C7383_RS24450 | -
AGPAT140: 1-tetradecanoyl-sn-glycerol 3-phosphate O-acyltransferase (n-C14:0) | 1-tetradecanoyl-sn-glycerol 3-phosphate + Myristoyl-ACP (n-C14:0ACP) => acyl carrier protein + 1,2-ditetradecanoyl-sn-glycerol 3-phosphate | cytoplasm | 2.3.1.51 | C7383_RS23235 or C7383_RS12145 | -
LPLIPAL1A140: Lysophospholipase L1 (2-acylglycerophosphotidate, n-C14:0) | 1-tetradecanoyl-sn-glycerol 3-phosphate + Water => Glycerol 3-phosphate + proton + tetradecanoate (n-C14:0) | cytoplasm | 3.1.1.5 | C7383_RS09765 | -
G3PAT141: glycerol-3-phosphate acyltransferase (C14:1) | Glycerol 3-phosphate + cis-tetradec-7-enoyl-[acyl-carrier protein] (n-C14:1) => 1-tetradec-7-enoyl-sn-glycerol 3-phosphate + acyl carrier protein | cytoplasm | 2.3.1.15 | C7383_RS24450 and C7383_RS11820 | -
AGPAT141: 1-tetradec-7-enoyl-sn-glycerol 3-phosphate O-acyltransferase (n-C14:1) | 1-tetradec-7-enoyl-sn-glycerol 3-phosphate + cis-tetradec-7-enoyl-[acyl-carrier protein] (n-C14:1) => acyl carrier protein + 1,2-ditetradec-7-enoyl-sn-glycerol 3-phosphate | cytoplasm | 2.3.1.51 | C7383_RS23235 or C7383_RS12145 | -
DASYN141: CDP-diacylglycerol synthetase (n-C14:1) | CTP + proton + 1,2-ditetradec-7-enoyl-sn-glycerol 3-phosphate => CDP-1,2-ditetradec-7-enoylglycerol + Diphosphate | cytoplasm | 2.7.7.41 | C7383_RS20200 | -
PGSA141: Phosphatidylglycerol synthase (n-C14:1) | CDP-1,2-ditetradec-7-enoylglycerol + Glycerol 3-phosphate => CMP + proton + Phosphatidylglycerophosphate (ditetradec-7-enoyl, n-C14:1) | cytoplasm | 2.7.8.5 | C7383_RS01885 or C7383_RS13065 | -
PSSA141: Phosphatidylserine syntase (n-C14:1) | CDP-1,2-ditetradec-7-enoylglycerol + L-serine => CMP + proton + phosphatidylserine (ditetradec-7-enoyl, n-C14:1) | cytoplasm | 2.7.8.8 | C7383_RS11860 | -
PSD141: Phosphatidylserine decarboxylase (n-C14:1) | proton + phosphatidylserine (ditetradec-7-enoyl, n-C14:1) => Carbon dioxide + phosphatidylethanolamine (ditetradec-7-enoyl, n-C14:1) | cytoplasm | 4.1.1.65 | C7383_RS11865 | -
LPLIPAL1A141: Lysophospholipase L1 (2-acylglycerophosphotidate, n-C14:1) | 1-tetradec-7-enoyl-sn-glycerol 3-phosphate + Water => Glycerol 3-phosphate + proton + tetradecenoate (n-C14:1) | cytoplasm | 3.1.1.5 | C7383_RS09765 | -
G3PAT160: glycerol-3-phosphate acyltransferase (C16:0) | Glycerol 3-phosphate + Palmitoyl-ACP (n-C16:0ACP) => 1-hexadecanoyl-sn-glycerol 3-phosphate + acyl carrier protein | cytoplasm | 2.3.1.15 | C7383_RS11820 and C7383_RS24450 | -
ACOAAGPAT160: palmitoyl-1-acylglycerol-3-phosphate O-acyltransferase | 1-hexadecanoyl-sn-glycerol 3-phosphate + Palmitoyl-CoA (n-C16:0CoA) => Coenzyme A + 1,2-dihexadecanoyl-sn-glycerol 3-phosphate | cytoplasm | 2.3.1.51 | C7383_RS23235 or C7383_RS12145 | -
DASYN160: CDP-diacylglycerol synthetase (n-C16:0) | CTP + proton + 1,2-dihexadecanoyl-sn-glycerol 3-phosphate => CDP-1,2-dihexadecanoylglycerol + Diphosphate | cytoplasm | 2.7.7.41 | C7383_RS20200 | -
PGSA160: Phosphatidylglycerol synthase (n-C16:0) | CDP-1,2-dihexadecanoylglycerol + Glycerol 3-phosphate => CMP + proton + Phosphatidylglycerophosphate (dihexadecanoyl, n-C16:0) | cytoplasm | 2.7.8.5 | C7383_RS01885 or C7383_RS13065 | -
PSSA160: Phosphatidylserine syntase (n-C16:0) | CDP-1,2-dihexadecanoylglycerol + L-serine => CMP + proton + phosphatidylserine (dihexadecanoyl, n-C16:0) | cytoplasm | 2.7.8.8 | C7383_RS11860 | -
PSD160: Phosphatidylserine decarboxylase (n-C16:0) | proton + phosphatidylserine (dihexadecanoyl, n-C16:0) => Carbon dioxide + phosphatidylethanolamine (dihexadecanoyl, n-C16:0) | cytoplasm | 4.1.1.65 | C7383_RS11865 | -
AGPAT160: 1-hexadecanoyl-sn-glycerol 3-phosphate O-acyltransferase (n-C16:0) | 1-hexadecanoyl-sn-glycerol 3-phosphate + Palmitoyl-ACP (n-C16:0ACP) => acyl carrier protein + 1,2-dihexadecanoyl-sn-glycerol 3-phosphate | cytoplasm | 2.3.1.51 | C7383_RS12145 or C7383_RS23235 | -
LPLIPAL1A160: Lysophospholipase L1 (2-acylglycerophosphotidate, n-C16:0) | 1-hexadecanoyl-sn-glycerol 3-phosphate + Water => Glycerol 3-phosphate + proton + Hexadecanoate (n-C16:0) | cytoplasm | 3.1.1.5 | C7383_RS09765 | -
G3PAT161: glycerol-3-phosphate acyltransferase (C16:1) | Glycerol 3-phosphate + cis-hexadec-9-enoyl-[acyl-carrier protein] (n-C16:1) => 1-hexadec-9-enoyl-sn-glycerol 3-phosphate + acyl carrier protein | cytoplasm | 2.3.1.15 | C7383_RS24450 and C7383_RS11820 | -
AGPAT161: 1-hexadec-7-enoyl-sn-glycerol 3-phosphate O-acyltransferase (n-C16:1) | 1-hexadec-9-enoyl-sn-glycerol 3-phosphate + cis-hexadec-9-enoyl-[acyl-carrier protein] (n-C16:1) => acyl carrier protein + 1,2-dihexadec-9-enoyl-sn-glycerol 3-phosphate | cytoplasm | 2.3.1.51 | C7383_RS12145 or C7383_RS23235 | -
DASYN161: CDP-diacylglycerol synthetase (n-C16:1) | CTP + proton + 1,2-dihexadec-9-enoyl-sn-glycerol 3-phosphate => CDP-1,2-dihexadec-9-enoylglycerol + Diphosphate | cytoplasm | 2.7.7.41 | C7383_RS20200 | -
PGSA161: Phosphatidylglycerol synthase (n-C16:1) | CDP-1,2-dihexadec-9-enoylglycerol + Glycerol 3-phosphate => CMP + proton + Phosphatidylglycerophosphate (dihexadec-9-enoyl, n-C16:1) | cytoplasm | 2.7.8.5 | C7383_RS01885 or C7383_RS13065 | -
PSSA161: Phosphatidylserine syntase (n-C16:1) | CDP-1,2-dihexadec-9-enoylglycerol + L-serine => CMP + proton + phosphatidylserine (dihexadec-9-enoyl, n-C16:1) | cytoplasm | 2.7.8.8 | C7383_RS11860 | -
PSD161: Phosphatidylserine decarboxylase (n-C16:1) | proton + phosphatidylserine (dihexadec-9-enoyl, n-C16:1) => Carbon dioxide + phosphatidylethanolamine (dihexadec-9enoyl, n-C16:1) | cytoplasm | 4.1.1.65 | C7383_RS11865 | -
LPLIPAL1A161: Lysophospholipase L1 (2-acylglycerophosphotidate, n-C16:1) | 1-hexadec-9-enoyl-sn-glycerol 3-phosphate + Water => Glycerol 3-phosphate + proton + Hexadecenoate (n-C16:1) | cytoplasm | 3.1.1.5 | C7383_RS09765 | -
G3PAT180: glycerol-3-phosphate acyltransferase (C18:0) | Glycerol 3-phosphate + Octadecanoyl-ACP (n-C18:0ACP) => 1-octadecanoyl-sn-glycerol 3-phosphate + acyl carrier protein | cytoplasm | 2.3.1.15 | C7383_RS24450 and C7383_RS11820 | -
AGPAT180: 1-octadecanoyl-sn-glycerol 3-phosphate O-acyltransferase (n-C18:0) | 1-octadecanoyl-sn-glycerol 3-phosphate + Octadecanoyl-ACP (n-C18:0ACP) => acyl carrier protein + 1,2-dioctadecanoyl-sn-glycerol 3-phosphate | cytoplasm | 2.3.1.51 | C7383_RS12145 or C7383_RS23235 | -
LPLIPAL1A180: Lysophospholipase L1 (2-acylglycerophosphotidate, n-C18:0) | 1-octadecanoyl-sn-glycerol 3-phosphate + Water => Glycerol 3-phosphate + proton + octadecanoate (n-C18:0) | cytoplasm | 3.1.1.5 | C7383_RS09765 | -
G3PAT181: glycerol-3-phosphate acyltransferase (C18:1) | Glycerol 3-phosphate + cis-octadec-11-enoyl-[acyl-carrier protein] (n-C18:1) => 1-octadec-11-enoyl-sn-glycerol 3-phosphate + acyl carrier protein | cytoplasm | 2.3.1.15 | C7383_RS24450 and C7383_RS11820 | -
AGPAT181: 1-octadec-7-enoyl-sn-glycerol 3-phosphate O-acyltransferase (n-C18:1) | 1-octadec-11-enoyl-sn-glycerol 3-phosphate + cis-octadec-11-enoyl-[acyl-carrier protein] (n-C18:1) => acyl carrier protein + 1,2-dioctadec-11-enoyl-sn-glycerol 3-phosphate | cytoplasm | 2.3.1.51 | C7383_RS12145 or C7383_RS23235 | -
DASYN181: CDP-diacylglycerol synthetase (n-C18:1) | CTP + proton + 1,2-dioctadec-11-enoyl-sn-glycerol 3-phosphate => CDP-1,2-dioctadec-11-enoylglycerol + Diphosphate | cytoplasm | 2.7.7.41 | C7383_RS20200 | -
PGSA181: Phosphatidylglycerol synthase (n-C18:1) | CDP-1,2-dioctadec-11-enoylglycerol + Glycerol 3-phosphate => CMP + proton + Phosphatidylglycerophosphate (dioctadec-11-enoyl, n-C18:1) | cytoplasm | 2.7.8.5 | C7383_RS01885 or C7383_RS13065 | -
PSSA181: Phosphatidylserine syntase (n-C18:1) | CDP-1,2-dioctadec-11-enoylglycerol + L-serine => CMP + proton + phosphatidylserine (dioctadec-11-enoyl, n-C18:1) | cytoplasm | 2.7.8.8 | C7383_RS11860 | -
PSD181: Phosphatidylserine decarboxylase (n-C18:1) | proton + phosphatidylserine (dioctadec-11-enoyl, n-C18:1) => Carbon dioxide + phosphatidylethanolamine (dioctadec-11-enoyl, n-C18:1) | cytoplasm | 4.1.1.65 | C7383_RS11865 | -
LPLIPAL1A181: Lysophospholipase L1 (2-acylglycerophosphotidate, n-C18:1) | 1-octadec-11-enoyl-sn-glycerol 3-phosphate + Water => Glycerol 3-phosphate + proton + octadecenoate (n-C18:1) | cytoplasm | 3.1.1.5 | C7383_RS09765 | -
G3PATAI15: anteisopentadecanoyl-glycerol-3-phosphate O-acyltransferase | fa4coa,Anteiso-C15:0 CoA Anteisopentadecanoyl-CoA + Glycerol 3-phosphate + proton => 1-anteisopentadecanoyl-sn-glycerol 3-phosphate (12-methyl-tetradecanoyl, anteiso-C15) + Coenzyme A | cytoplasm | 2.3.1.15 | C7383_RS24450 and C7383_RS11820 | -
ACOAAGPATAI15: anteisopentadecanoyl-1-acylglycerol-3-phosphate O-acyltransferase | 1-anteisopentadecanoyl-sn-glycerol 3-phosphate (12-methyl-tetradecanoyl, anteiso-C15) + fa4coa,Anteiso-C15:0 CoA Anteisopentadecanoyl-CoA => Coenzyme A + proton + 1,2-dianteisopentadecanoyl-sn-glycerol 3-phosphate (12-methyl-tetradecanoyl, anteiso-C15) | cytoplasm | 2.3.1.51 | C7383_RS23235 or C7383_RS12145 | -
DASYNAI15: anteisopentadecanoyl-phosphatidate cytidylyltransferase | CTP + proton + 1,2-dianteisopentadecanoyl-sn-glycerol 3-phosphate (12-methyl-tetradecanoyl, anteiso-C15) => CDP-1,2-dianteisopentadecanoylglycerol (12-methyl-tetradecanoyl, anteiso-C15) + Diphosphate | cytoplasm | 2.7.7.41 | C7383_RS20200 | -
PGSAAI15: anteisopentadecanoyl-CDPdiacylglycerolsn-glycerol-3-phosphate 3-phosphatidyltransferase | CDP-1,2-dianteisopentadecanoylglycerol (12-methyl-tetradecanoyl, anteiso-C15) + Glycerol 3-phosphate => CMP + proton + Phosphatidylglycerophosphate (12-methyl-tetradecanoyl, anteiso-C15) | cytoplasm | 2.7.8.5 | C7383_RS13065 or C7383_RS01885 | -
PSSAAI15: anteisopentadecanoyl-CDPdiacylglycerol-serine O-phosphatidyltransferase | CDP-1,2-dianteisopentadecanoylglycerol (12-methyl-tetradecanoyl, anteiso-C15) + L-serine => CMP + proton + Phosphatidylserine (12-methyl-tetradecanoyl, anteiso-C15) | cytoplasm | 2.7.8.8 | C7383_RS11860 | -
PSDAI15: anteisopentadecanoyl-phosphatidylserine decarboxylase | proton + Phosphatidylserine (12-methyl-tetradecanoyl, anteiso-C15) => Carbon dioxide + Phosphatidylethanolamine (12-methyl-tetradecanoyl, anteiso-C15) | cytoplasm | 4.1.1.65 | C7383_RS11865 | -
G3PATAI17: anteisoheptadecanoyl-glycerol-3-phosphate O-acyltransferase | fa12coa,Anteiso-C17:0 CoA Anteisoheptadecanoyl-CoA + Glycerol 3-phosphate => 1-anteisoheptadecanoyl-sn-glycerol 3-phosphate (14-methyl-hexadecanoyl, anteiso-C17) + Coenzyme A | cytoplasm | 2.3.1.15 | C7383_RS24450 and C7383_RS11820 | -
ACOAAGPATAI17: anteisoheptadecanoyl-1-acylglycerol-3-phosphate O-acyltransferase | 1-anteisoheptadecanoyl-sn-glycerol 3-phosphate (14-methyl-hexadecanoyl, anteiso-C17) + fa12coa,Anteiso-C17:0 CoA Anteisoheptadecanoyl-CoA => Coenzyme A + 1,2-dianteisoheptadecanoyl-sn-glycerol 3-phosphate (14-methyl-hexadecanoyl, anteiso-C17) | cytoplasm | 2.3.1.51 | C7383_RS23235 or C7383_RS12145 | -